A KEGG organism pathway
Organism: Radiobacillus deserti (Prokaryotes > Bacteria > Bacilli > Radiobacillus)
Derived from the reference map by orthology, which does not show that the pathway is active here.

[Reactions]
1D-myo-Inositol 3-phosphate => myo-Inositol. 1D-myo-Inositol 3-phosphate + H2O <=> myo-Inositol + Orthophosphate (R01187, EC 3.1.3.25). Catalysed by myo-inositol-1(or 4)-monophosphatase: FN924_07630.
Inositol 1-phosphate => myo-Inositol. Inositol 1-phosphate + H2O <=> myo-Inositol + Orthophosphate (R01185, EC 3.1.3.25). Catalysed by myo-inositol-1(or 4)-monophosphatase: FN924_07630.
Glycerone phosphate => D-Glyceraldehyde 3-phosphate. D-Glyceraldehyde 3-phosphate <=> Glycerone phosphate (R01015, EC 5.3.1.1). Catalysed by triosephosphate isomerase (TIM): FN924_14045.
myo-Inositol 4-phosphate => myo-Inositol. myo-Inositol 4-phosphate + H2O <=> myo-Inositol + Orthophosphate (R01186, EC 3.1.3.25). Catalysed by myo-inositol-1(or 4)-monophosphatase: FN924_07630.
scyllo-Inositol <=> 2,4,6/3,5-Pentahydroxycyclohexanone. scyllo-Inositol + NADP+ <=> 2,4,6/3,5-Pentahydroxycyclohexanone + NADPH + H+ (R09954, EC 1.1.1.-). Catalysed by scyllo-inositol 2-dehydrogenase (NADP+): FN924_02960.

Name of this pathway: Inositol phosphate metabolism - Radiobacillus deserti
KEGG pathway aqt00562
Class: Metabolism > Carbohydrate metabolism
